# ABC transporters - Guptibacillus hwajinpoensis
KEGG pathway phj02010
Organism: Guptibacillus hwajinpoensis (Prokaryotes > Bacteria > Bacilli > Guptibacillus)
Derived from the reference map by orthology, which does not show that the pathway is active here.
Class: Environmental Information Processing > Membrane transport

Interactions and regulation (reference wiring, genes placed by orthology):
* Orthophosphate is linked to the complex of pstB + pstA + pstC + LC071_03990 [pstS] (relation type not given).
* L-Glutamine is linked to LC071_15115 [glnQ] (relation type not given).
* Orthophosphoric monoester is linked to the complex of phnC + phnD (relation type not given).
* Lipopolysaccharide is linked to LC071_08430 [wzm] (relation type not given).
* Teichoic acid is linked to LC071_08845 [tagG] (relation type not given).
* Fe3+ is linked to the complex of LC071_03090 [afuC] + LC071_06780 [afuB] + LC071_06790 [afuA] (relation type not given).
* Molybdate is linked to the complex of modB + modA (relation type not given).
* L-Cystine is linked to the complex of LC071_14795 [tcyB]/LC071_20260 [tcyB] + LC071_14800 [tcyA]/LC071_16260 [tcyA] (relation type not given).
* L-Arginine/L-Lysine/L-Histidine is linked to the complex of LC071_03490 [artP] + LC071_03485 [artQ] + LC071_03480 [artR] (relation type not given).
* Maltose/Maltodextrin is linked to ugpC (relation type not given).
* Betaine/Choline/L-Proline is linked to the complex of LC071_15105 [proV] + choW + LC071_06695 [proX]/LC071_15095 [proX]/LC071_19765 [proX] (relation type not given).
* Betaine/Choline/L-Proline is linked to the complex of LC071_15080 [opuA]/LC071_17930 [opuA] + LC071_15085 [opuBD]/LC071_17925 [opuBD]/LC071_17935 [opuBD] + LC071_15090 [opuC]/LC071_17940 [opuC]/LC071_19375 [opuC] (relation type not given).
* Galactose oligosaccharide/Cyclomaltodextrin/Maltodextrin is linked to the complex of ugpC + LC071_20445 [ganQ] + LC071_20440 [ganP] + LC071_20435 [cycB] (relation type not given).
* L-Valine/L-Leucine/L-Isoleucine is linked to the complex of LC071_01635 [livF] + LC071_01645 [livM] + LC071_01650 [livH] + LC071_01630 [livK] (relation type not given).
* Melibiose/Raffinose/Isomaltotriose is linked to the complex of ugpC + LC071_02035 [msmG]/LC071_08950 [msmG]/LC071_09370 [msmG] + LC071_02040 [msmF]/LC071_08955 [msmF] + LC071_08960 [msmE]/LC071_09380 [msmE] (relation type not given).
* Lactose/L-Arabinose is linked to the complex of LC071_08800 [lacG] + LC071_08805 [lacF] + LC071_08810 [lacE]/LC071_08815 [lacE] (relation type not given).
* Mannitol/D-Sorbitol is linked to ugpC (relation type not given).
* D-Methionine is linked to the complex of LC071_07225 [metN]/LC071_08920 [metN] + LC071_07220 [metI]/LC071_08915 [metI] + LC071_07215 [metQ]/LC071_08925 [metQ] (relation type not given).
* Sucrose/Maltose/alpha,alpha-Trehalose is linked to ugpC (relation type not given).
* Aldotetraouronic acid is linked to the complex of LC071_01310 [lplC] + LC071_01365 [lplA] (relation type not given).
* Oligopeptide is linked to the complex of LC071_20700 [oppF] + LC071_20695 [oppD] + LC071_20685 [oppB] (relation type not given).
* Dipeptide/Heme/5-Aminolevulinate is linked to LC071_14450 [dppA] (relation type not given).
* Dipeptide is linked to the complex of LC071_00525 [dppC] + LC071_00530 [dppE] (relation type not given).
* alpha,alpha-Trehalose/Maltose is linked to the complex of LC071_07020 [thuG] + LC071_07025 [thuF] + LC071_07030 [thuE] (relation type not given).
* Cellobiose is linked to the complex of ugpC + LC071_13820 [cebG] + LC071_13815 [cebF]/LC071_18780 [cebF] + LC071_13810 [cebE]/LC071_18775 [cebE] (relation type not given).
* alpha-1,5-L-Arabinobiose/alpha-1,5-L-Arabinotriose/alpha-1,5-L-Arabinotetraose is linked to ugpC (relation type not given).
* Chitobiose is linked to ugpC (relation type not given).
* D-Glucose/D-Mannose is linked to the complex of ugpC + LC071_08590 [gtsC] + LC071_08595 [gtsB] + LC071_08600 [gtsA] (relation type not given).
* Adenosine/Inosine/Uridine is linked to the complex of LC071_22140 [bmpA] + LC071_22155 [nupC] + LC071_22145 [nupA] + LC071_22150 [nupB] (relation type not given).
* Zinc cation is linked to the complex of LC071_04165 [znuC] + LC071_04160 [znuB] + LC071_06560 [znuA]/LC071_13605 [znuA] (relation type not given).
* Zinc cation/Manganese/Fe2+ is linked to the complex of LC071_20085 [troB] + LC071_20095 [troD] + LC071_20090 [troC] + LC071_20080 [troA] (relation type not given).
* AI-2/D-Ribose/D-Xylose is linked to the complex of LC071_16320 [rbsA] + rbsC + rbsB (relation type not given).
* Biotin is linked to LC071_01535 [bioY]/LC071_12975 [bioY] (relation type not given).
* Biotin is linked to the complex of LC071_12725 [ecfT]/LC071_20495 [ecfT] + LC071_12715 [ecfA1] + LC071_01535 [bioY]/LC071_12975 [bioY] + LC071_12720 [ecfA2] (relation type not given).

Genes:
* modA (LC071_06900): molybdate ABC transporter substrate-binding protein [K02020]
* modB (LC071_06905): molybdate ABC transporter permease subunit [K02018]
* LC071_06790: extracellular solute-binding protein [K02012]
* LC071_06780: iron ABC transporter permease [K02011]
* LC071_03090: ABC transporter ATP-binding protein [K02010; EC 7.2.2.7]
* LC071_06695: glycine betaine ABC transporter substrate-binding protein [K02002]
* LC071_15095: glycine betaine ABC transporter substrate-binding protein [K02002]
* LC071_19765: glycine betaine ABC transporter substrate-binding protein [K02002]
* choW (LC071_15100): choline ABC transporter permease subunit [K02001]
* LC071_15105: glycine betaine/L-proline ABC transporter ATP-binding protein [K02000; EC 7.6.2.9]
* LC071_15090: glycine betaine ABC transporter substrate-binding protein [K05845]
* LC071_17940: glycine betaine ABC transporter substrate-binding protein [K05845]
* LC071_19375: glycine betaine ABC transporter substrate-binding protein [K05845]
* LC071_15085: ABC transporter permease [K05846]
* LC071_17925: ABC transporter permease [K05846]
* LC071_17935: ABC transporter permease [K05846]
* LC071_15080: betaine/proline/choline family ABC transporter ATP-binding protein [K05847; EC 7.6.2.9]
* LC071_17930: ABC transporter ATP-binding protein [K05847; EC 7.6.2.9]
* ugpC (LC071_14805): sn-glycerol-3-phosphate ABC transporter ATP-binding protein UgpC [K10112; EC 7.5.2.-]
* LC071_20435: extracellular solute-binding protein [K15770]
* LC071_20440: sugar ABC transporter permease [K15771]
* LC071_20445: sugar ABC transporter permease [K15772]
* LC071_08960: extracellular solute-binding protein [K10117]
* LC071_09380: extracellular solute-binding protein [K10117]
* LC071_02040: sugar ABC transporter permease [K10118]
* LC071_08955: sugar ABC transporter permease [K10118]
* LC071_02035: carbohydrate ABC transporter permease [K10119]
* LC071_08950: carbohydrate ABC transporter permease [K10119]
* LC071_09370: carbohydrate ABC transporter permease [K10119]
* LC071_08810: sugar ABC transporter substrate-binding protein [K10188]
* LC071_08815: sugar ABC transporter substrate-binding protein [K10188]
* LC071_08805: sugar ABC transporter permease [K10189]
* LC071_08800: carbohydrate ABC transporter permease [K10190]
* LC071_01365: extracellular solute-binding protein [K17318]
* LC071_01310: carbohydrate ABC transporter permease [K17320]
* LC071_07030: ABC transporter substrate-binding protein [K10236]
* LC071_07025: sugar ABC transporter permease [K10237]
* LC071_07020: carbohydrate ABC transporter permease [K10238]
* LC071_13810: ABC transporter substrate-binding protein [K10240]
* LC071_18775: extracellular solute-binding protein [K10240]
* LC071_13815: sugar ABC transporter permease [K10241]
* LC071_18780: sugar ABC transporter permease [K10241]
* LC071_13820: carbohydrate ABC transporter permease [K10242]
* LC071_22140: BMP family ABC transporter substrate-binding protein [K07335]
* LC071_22150: ABC transporter permease [K23535]
* LC071_22155: ABC transporter permease [K23536]
* LC071_22145: ABC transporter ATP-binding protein [K23537]
* LC071_08600: ABC transporter substrate-binding protein [K17315]
* LC071_08595: sugar ABC transporter permease [K17316]
* LC071_08590: carbohydrate ABC transporter permease [K17317]
* rbsB (LC071_16330): ribose ABC transporter substrate-binding protein RbsB [K10439]
* rbsC (LC071_16325): ribose ABC transporter permease RbsC [K10440]
* LC071_16320: sugar ABC transporter ATP-binding protein [K10441; EC 7.5.2.7]
* rbsD (LC071_16315): D-ribose pyranase [K06726; EC 5.4.99.62]
* LC071_03990: PstS family phosphate ABC transporter substrate-binding protein [K02040]
* pstC (LC071_03985): phosphate ABC transporter permease subunit PstC [K02037]
* pstA (LC071_03980): phosphate ABC transporter permease PstA [K02038]
* pstB (LC071_03975): phosphate ABC transporter ATP-binding protein PstB [K02036; EC 7.3.2.1]
* phnD (LC071_00030): phosphate/phosphite/phosphonate ABC transporter substrate-binding protein [K02044]
* phnC (LC071_00040): phosphonate ABC transporter ATP-binding protein [K02041; EC 7.3.2.2]
* LC071_15115: amino acid ABC transporter ATP-binding protein [K10038; EC 7.4.2.1]
* LC071_14800: transporter substrate-binding domain-containing protein [K02424]
* LC071_16260: transporter substrate-binding domain-containing protein [K02424]
* LC071_14795: amino acid ABC transporter permease [K10009]
* LC071_20260: amino acid ABC transporter permease [K10009]
* LC071_03490: transporter substrate-binding domain-containing protein [K23059]
* LC071_03485: amino acid ABC transporter permease [K17077]
* LC071_03480: amino acid ABC transporter ATP-binding protein [K23060; EC 7.4.2.1]
* LC071_01630: ABC transporter substrate-binding protein [K01999]
* LC071_01650: branched-chain amino acid ABC transporter permease [K01997]
* LC071_01645: branched-chain amino acid ABC transporter permease [K01998]
* LC071_01635: ABC transporter ATP-binding protein [K01996]
* LC071_07215: MetQ/NlpA family ABC transporter substrate-binding protein [K02073]
* LC071_08925: MetQ/NlpA family ABC transporter substrate-binding protein [K02073]
* LC071_07220: methionine ABC transporter permease [K02072]
* LC071_08915: methionine ABC transporter permease [K02072]
* LC071_07225: methionine ABC transporter ATP-binding protein [K02071]
* LC071_08920: ATP-binding cassette domain-containing protein [K02071]
* LC071_20685: ABC transporter permease [K15581]
* LC071_20695: ABC transporter ATP-binding protein [K15583]
* LC071_20700: ATP-binding cassette domain-containing protein [K10823]
* LC071_14450: ABC transporter substrate-binding protein [K12368]
* LC071_00530: peptide ABC transporter substrate-binding protein [K16199]
* LC071_00525: ABC transporter permease [K16201]
* LC071_06560: zinc ABC transporter substrate-binding protein [K09815]
* LC071_13605: zinc ABC transporter substrate-binding protein [K09815]
* LC071_04160: metal ABC transporter permease [K09816]
* LC071_04165: metal ABC transporter ATP-binding protein [K09817; EC 7.2.2.20]
* LC071_20080: zinc ABC transporter substrate-binding protein [K11707]
* LC071_20090: metal ABC transporter permease [K11708]
* LC071_20095: metal ABC transporter permease [K11709]
* LC071_20085: metal ABC transporter ATP-binding protein [K11710; EC 7.2.2.5]
* LC071_01535: biotin transporter BioY [K03523]
* LC071_12975: biotin transporter BioY [K03523]
* LC071_12725: energy-coupling factor transporter transmembrane component T [K16785]
* LC071_20495: energy-coupling factor transporter transmembrane component T [K16785]
* LC071_12715: energy-coupling factor ABC transporter ATP-binding protein [K16786; EC 7.-.-.-]
* LC071_12720: energy-coupling factor ABC transporter ATP-binding protein [K16787; EC 7.-.-.-]
* LC071_08430: ABC transporter permease [K09690]
* LC071_08845: ABC transporter permease [K09692]
* ftsX (LC071_08290): permease-like cell division protein FtsX [K09811]
* ftsE (LC071_08295): cell division ATP-binding protein FtsE [K09812]
* LC071_02110: DUF6449 domain-containing protein [K16919]
* LC071_02115: ABC transporter ATP-binding protein [K16921]
* LC071_06270: ABC transporter transmembrane domain-containing protein [K18889]
* LC071_21080: ABC transporter ATP-binding protein [K18889]
* LC071_06265: ABC transporter ATP-binding protein [K18890]
* LC071_21085: ABC transporter ATP-binding protein [K18890]
* LC071_07745: ABC transporter ATP-binding protein [K18104; EC 7.6.2.2]
* LC071_08630: ABC transporter ATP-binding protein [K18888]
* cydC (LC071_00640): thiol reductant ABC exporter subunit CydC [K16012]
* cydC (LC071_06455): thiol reductant ABC exporter subunit CydC [K16012]
* cydD (LC071_00635): thiol reductant ABC exporter subunit CydD [K16013]
* cydD (LC071_06460): thiol reductant ABC exporter subunit CydD [K16013]
* abc-f (LC071_16060): ABC-F type ribosomal protection protein [K18231]
